Organism: Danio rerio
Source: CellChatDB

Ligand -> receptor pairs (+ joins subunits):
1. thbs1b -> sdc4 (ecm-receptor; KEGG: mmu04512)
2. thbs1a -> sdc4 (ecm-receptor; KEGG: mmu04512)
3. thbs2b -> sdc4 (ecm-receptor; KEGG: mmu04512)
4. thbs2a -> sdc4 (ecm-receptor; KEGG: mmu04512)
5. thbs3a -> sdc4 (ecm-receptor; KEGG: mmu04512)
6. thbs3b -> sdc4 (ecm-receptor; KEGG: mmu04512)
7. thbs4b -> sdc4 (ecm-receptor; KEGG: mmu04512)
8. thbs4a -> sdc4 (ecm-receptor; KEGG: mmu04512)
9. comp -> sdc4 (ecm-receptor; KEGG: mmu04512)
10. thbs1b -> cd36 (ecm-receptor; KEGG: mmu04512)
11. thbs1a -> cd36 (ecm-receptor; KEGG: mmu04512)
12. thbs2b -> cd36 (ecm-receptor; KEGG: mmu04512)
13. thbs2a -> cd36 (ecm-receptor; KEGG: mmu04512)
14. thbs3a -> cd36 (ecm-receptor; KEGG: mmu04512)
15. thbs3b -> cd36 (ecm-receptor; KEGG: mmu04512)
16. thbs4b -> cd36 (ecm-receptor; KEGG: mmu04512)
17. thbs4a -> cd36 (ecm-receptor; KEGG: mmu04512)
18. comp -> cd36 (ecm-receptor; KEGG: mmu04512)
19. thbs1b -> ITGA3_ITGB1 (ecm-receptor; KEGG: mmu04512)
20. thbs1a -> ITGA3_ITGB1 (ecm-receptor; KEGG: mmu04512)
21. thbs2b -> ITGA3_ITGB1 (ecm-receptor; KEGG: mmu04512)
22. thbs2a -> ITGA3_ITGB1 (ecm-receptor; KEGG: mmu04512)
23. thbs3a -> ITGA3_ITGB1 (ecm-receptor; KEGG: mmu04512)
24. thbs3b -> ITGA3_ITGB1 (ecm-receptor; KEGG: mmu04512)
25. thbs4b -> ITGA3_ITGB1 (ecm-receptor; KEGG: mmu04512)
26. thbs4a -> ITGA3_ITGB1 (ecm-receptor; KEGG: mmu04512)
27. comp -> ITGA3_ITGB1 (ecm-receptor; KEGG: mmu04512)
28. thbs1b -> itgav+itgb3b (ecm-receptor; KEGG: mmu04512)
29. thbs1a -> itgav+itgb3b (ecm-receptor; KEGG: mmu04512)
30. thbs2b -> itgav+itgb3b (ecm-receptor; KEGG: mmu04512)
31. thbs2a -> itgav+itgb3b (ecm-receptor; KEGG: mmu04512)
32. thbs3a -> itgav+itgb3b (ecm-receptor; KEGG: mmu04512)
33. thbs3b -> itgav+itgb3b (ecm-receptor; KEGG: mmu04512)
34. thbs4b -> itgav+itgb3b (ecm-receptor; KEGG: mmu04512)
35. thbs4a -> itgav+itgb3b (ecm-receptor; KEGG: mmu04512)
36. comp -> itgav+itgb3b (ecm-receptor; KEGG: mmu04512)
37. thbs1b -> itgav+itgb3a (ecm-receptor; KEGG: mmu04512)
38. thbs1a -> itgav+itgb3a (ecm-receptor; KEGG: mmu04512)
39. thbs2b -> itgav+itgb3a (ecm-receptor; KEGG: mmu04512)
40. thbs2a -> itgav+itgb3a (ecm-receptor; KEGG: mmu04512)
41. thbs3a -> itgav+itgb3a (ecm-receptor; KEGG: mmu04512)
42. thbs3b -> itgav+itgb3a (ecm-receptor; KEGG: mmu04512)
43. thbs4b -> itgav+itgb3a (ecm-receptor; KEGG: mmu04512)
44. thbs4a -> itgav+itgb3a (ecm-receptor; KEGG: mmu04512)
45. comp -> itgav+itgb3a (ecm-receptor; KEGG: mmu04512)

Ligand-side genes: comp; thbs1a; thbs1b; thbs2a; thbs2b; thbs3a (Thrombospondin-3a); thbs3b (Thrombospondin-3b); thbs4a; thbs4b (Thrombospondin-4-B)
Receptor genes: ITGA3_ITGB1; cd36; itgav; itgb3a; itgb3b; sdc4

Signalling family: THBS signalling